Organism: Aminobacterium colombiense DSM 12261, genome GCF_000025885.1 (Synergistota); 30 of 67 orthologous groups of one pathway present.

- DusA, tRNA-dihydrouridine synthase (COG0042; EC 1.3.1.91): AMICO_RS07025 (WP_013048757.1, 339 aa)
- MiaA, tRNA A37 N6-isopentenylltransferase MiaA (COG0324; EC 2.5.1.75): AMICO_RS05245 (WP_013048412.1, 319 aa)
- MiaB, tRNA A37 methylthiotransferase MiaB (COG0621; EC 2.8.4.3): AMICO_RS01965 (WP_013047799.1, 429 aa), AMICO_RS07045 (WP_013048761.1, 440 aa), AMICO_RS07330 (WP_013048818.1, 434 aa)
- TsaB, tRNA A37 threonylcarbamoyladenosine modification protein TsaB (COG1214): AMICO_RS04040 (WP_013048192.1, 241 aa)
- TsaC, tRNA A37 threonylcarbamoyladenosine synthetase subunit TsaC/SUA5/YrdC (COG0009; EC 2.7.7.87): AMICO_RS03110 (WP_013048019.1, 326 aa)
- TsaD, tRNA A37 threonylcarbamoyltransferase TsaD (COG0533; EC 2.3.1.234): AMICO_RS02920 (WP_013047981.1, 337 aa)
- TsaE, tRNA A37 threonylcarbamoyladenosine biosynthesis protein TsaE (COG0802): AMICO_RS04035 (WP_013048191.1, 166 aa)
- TrmB, tRNA G46 N7-methylase TrmB (COG0220; EC 2.1.1.33): AMICO_RS05500 (WP_169302803.1, 315 aa)
- TrmD, tRNA G37 N-methylase TrmD (COG0336; EC 2.1.1.228): AMICO_RS02770 (WP_013047957.1, 419 aa)
- MnmA, tRNA U34 2-thiouridine synthase MnmA/TrmU, contains the PP-loop ATPase domain (COG0482; EC 2.8.1.13): AMICO_RS05335 (WP_013048430.1, 352 aa)
- MnmE, tRNA U34 5-carboxymethylaminomethyl modifying GTPase MnmE/TrmE (COG0486): AMICO_RS01835 (WP_013047772.1, 455 aa)
- MnmG, tRNA U34 5-carboxymethylaminomethyl modifying enzyme MnmG/GidA (COG0445): AMICO_RS00020 (WP_013047419.1, 632 aa)
- PcnB, tRNA nucleotidyltransferase/poly(A) polymerase (COG0617; EC 2.7.7.72): AMICO_RS05990 (WP_013048563.1, 877 aa), AMICO_RS08475 (WP_013049040.1, 404 aa)
- QueA, S-adenosylmethionine:tRNA-ribosyltransferase-isomerase (queuine synthetase) (COG0809; EC 2.4.99.17): AMICO_RS04390 (WP_013048258.1, 349 aa)
- QueD, 6-pyruvoyl-tetrahydropterin synthase (COG0720; EC 4.1.2.50): AMICO_RS07210 (WP_013048794.1, 122 aa)
- Gcd14, tRNA A58 N-methylase Trm61 (COG2519; EC 2.1.1.220): AMICO_RS09765 (WP_052292781.1, 115 aa)
- SpoU, tRNA G18 (ribose-2'-O)-methylase SpoU (COG0566; EC 2.1.1.34): AMICO_RS03980 (WP_013048181.1, 298 aa)
- TadA, tRNA(Arg) A34 adenosine deaminase TadA (COG0590; EC 3.5.4.33): AMICO_RS00370 (WP_013047490.1, 187 aa), AMICO_RS06270 (WP_013048614.1, 156 aa)
- RluF, tRNA(Tyr)-35 pseudouridylate synthase RluF (COG1187): AMICO_RS05575 (WP_013048477.1, 240 aa)
- Tgt, Queuine/archaeosine tRNA-ribosyltransferase (COG0343; EC 2.4.2.29): AMICO_RS03105 (WP_013048018.1, 378 aa)
- TilS, tRNA(Ile)-lysidine synthase TilS/MesJ or tRNA-C32 2-thiocytidine synthase TtcA (COG0037; EC 6.3.4.19;EC 2.8.1.-): AMICO_RS06955 (WP_013048743.1, 259 aa), AMICO_RS09870 (WP_013048176.1, 470 aa)
- TmcAL, tRNA(Met) C34-N4-acetylcytidine synthase TmcAL (COG1323; EC 6.3.4.-): AMICO_RS05480 (WP_013048459.1, 411 aa)
- Trm4, tRNA-C34 or C48 C5-methylase Trm4/Trm9 (COG0144; EC:2.1.1.229;EC 2.1.1.-): AMICO_RS01945 (WP_013047795.1, 442 aa)
- TrmA, tRNA/tmRNA/rRNA uracil-C5-methylase, TrmA/RlmC/RlmD family (COG2265; EC 2.1.1.35;EC 2.1.1.189;EC 2.1.1.190): AMICO_RS02650 (WP_013047932.1, 365 aa), AMICO_RS04075 (WP_013048199.1, 464 aa)
- TrmFO, Folate-dependent tRNA-U54 methylase TrmFO/GidA (COG1206; EC 2.1.1.74): AMICO_RS07760 (WP_013048900.1, 438 aa)
- TapT, tRNA-U47 aminocarboxypropyltransferase TapT (COG1187; EC:2.5.1.25): AMICO_RS05575 (WP_013048477.1, 240 aa)
- TrmN6, tRNA1(Val) A37 N6-methylase TrmN6 (COG4123; EC 2.1.1.223): AMICO_RS03085 (WP_013048014.1, 246 aa)
- TrmO, tRNA (Thr-GGU) A37 N6-methylase (COG1720; EC 2.1.1.-): AMICO_RS00555 (WP_013047530.1, 164 aa), AMICO_RS05495 (WP_013048462.1, 132 aa)
- TruA, tRNA-U38,U39,U40 pseudouridine synthase TruA (COG0101; EC 5.4.99.12): AMICO_RS03325 (WP_013048062.1, 271 aa)
- TruB, tRNA-U55 pseudouridine synthase TruB (COG0130; EC 5.4.99.25): AMICO_RS04960 (WP_013048356.1, 304 aa)
Not found in this genome: MiaE (COG4445), TcdA (COG1179), Bud32 (COG3642), Pcc1 (COG2892), Trm11 (COG1041), MnmC (COG4121), QueC (COG0603), QueE (COG0602), QueFC (COG0780), QueG (COG1600), CCA1 (COG1746), Cgi121 (COG1617), Pus10 (COG1258), SEN2 (COG1676), SelU (COG2603), Tan1 (COG1818), Thg1 (COG4021), TiaS (COG1571), TmcA (COG1444), Trl1 (COG5324), Trm5 (COG2520), Trm7 (COG0293), TrmJ (COG0565), Dcm (COG0270), CmoB (COG0500), CmoM (COG2227), TrmK (COG2384), TrmL (COG0219), TrmR (COG4122), TrmY (COG1901), Trm1 (COG1867), Trm10 (COG2419), Trm14 (COG0116), TruD (COG0585), Tyw1 (COG0731), Tyw3 (COG1590),  (COG2117)

Pathway or system: tRNA modification.
